A KEGG organism pathway
Organism: Drosophila ananassae (Eukaryotes > Animals > Insects > Diptera)
The steps and any description are KEGG's general ones. This genome's genes are matched to them by orthology.

## Interactions and regulation (reference wiring, genes placed by orthology)
  Fadd activates 6504896 [CASP8].
  6504896 [CASP8] activates Decay/Drice.
  HtrA2 inhibits Diap2.
  Diap2 inhibits Decay/Drice.
  Septin4 inhibits Diap2.
  Debcl inhibits Buffy.

## Genes
  Fadd (6500843): fas-associated death domain protein [K02373]
  6504896: caspase-8 [K04398; EC 3.4.22.61]
  Decay (6500718): caspase-3 [K04397; EC 3.4.22.60]
  Drice (6501437): caspase [K04397; EC 3.4.22.60]
  Cyt-c-d (6503534): cytochrome c-1 isoform X2 [K08738]
  Cyt-c-p (6503545): cytochrome c-2 [K08738]
  HtrA2 (6500264): serine protease HTRA2, mitochondrial [K08669; EC 3.4.21.108]
  Septin4 (6504960): septin-2 isoform X1 [K16943]
  Diap2 (6496179): death-associated inhibitor of apoptosis 2 isoform X1 [K16060]
  bsk (6496954): stress-activated protein kinase JNK isoform X1 [K04440; EC 2.7.11.24]
  6495907: caspase-1 [K20008; EC 3.4.22.-]
  Debcl (6493923): bcl-2-related ovarian killer protein homolog B isoform X1 [K02561]
  Buffy (6494316): bcl-2-related ovarian killer protein homolog B isoform X1 [K20017]
  Atg6 (6500747): beclin-1-like protein [K08334]
  Bruce (6500248): baculoviral IAP repeat-containing protein 6 isoform X1 [K10586; EC 2.3.2.23]

This pathway is Apoptosis - multiple species - Drosophila ananassae.
KEGG pathway dan04215
Class: Cellular Processes > Cell growth and death
